Lipoprotein biosynthesis (signal peptide cleavage) in Xenorhabdus nematophila ATCC 19061

Class: Protein modification. Proteins placed by automatic annotation (unreviewed entries).

Other members. Genes: lspA (XNC1_3788, D3VB44)
